Pathway: Citrate cycle (TCA cycle) - Comamonas endophytica
KEGG pathway cenp00020
Organism: Comamonas endophytica (Prokaryotes > Bacteria > Betaproteobacteria > Comamonas)
The steps and any description are KEGG's general ones. This genome's genes are matched to them by orthology.
Class: Metabolism > Carbohydrate metabolism

The citrate cycle (TCA cycle, Krebs cycle) is an important aerobic pathway for the final steps of the oxidation of carbohydrates and fatty acids. The cycle starts with acetyl-CoA, the activated form of acetate, derived from glycolysis and pyruvate oxidation for carbohydrates and from beta oxidation of fatty acids. The two-carbon acetyl group in acetyl-CoA is transferred to the four-carbon compound of oxaloacetate to form the six-carbon compound of citrate. In a series of reactions two carbons in citrate are oxidized to CO2 and the reaction pathway supplies NADH for use in the oxidative phosphorylation and other metabolic processes. The pathway also supplies important precursor metabolites including 2-oxoglutarate. At the end of the cycle the remaining four-carbon part is transformed back to oxaloacetate. According to the genome sequence data, many organisms seem to lack genes for the full cycle, but contain genes for specific segments.

## Citrate cycle (TCA cycle, Krebs cycle) (module M00009, complete in this genome)
1) Acetyl-CoA + Oxaloacetate <=> Citrate. Citrate + CoA <=> Acetyl-CoA + H2O + Oxaloacetate (R00351, EC 2.3.3.1). Catalysed by citrate synthase: M9799_13320, M9799_14915, M9799_17470.
2) Citrate <=> Isocitrate. Citrate <=> cis-Aconitate + H2O (R01325, EC 4.2.1.3). Catalysed by aconitate hydratase 2 / 2-methylisocitrate dehydratase: acnB (M9799_13375); aconitate hydratase A / 2-methylisocitrate dehydratase: M9799_13380. Then: Isocitrate <=> cis-Aconitate + H2O (R01900, EC 4.2.1.3). Catalysed by aconitate hydratase 2 / 2-methylisocitrate dehydratase: acnB; aconitate hydratase A / 2-methylisocitrate dehydratase: M9799_13380. Alternatively: Citrate <=> Isocitrate (R01324, EC 4.2.1.3). Catalysed by aconitate hydratase 2 / 2-methylisocitrate dehydratase: acnB; aconitate hydratase A / 2-methylisocitrate dehydratase: M9799_13380.
3) Isocitrate => 2-Oxoglutarate. Isocitrate + NADP+ <=> Oxalosuccinate + NADPH + H+ (R01899, EC 1.1.1.42). Catalysed by isocitrate dehydrogenase: M9799_15815, icd (M9799_15825). Then: Oxalosuccinate <=> 2-Oxoglutarate + CO2 (R00268, EC 1.1.1.42). Catalysed by isocitrate dehydrogenase: M9799_15815, icd. Alternatively: Isocitrate + NADP+ <=> 2-Oxoglutarate + CO2 + NADPH + H+ (R00267, EC 1.1.1.42). Catalysed by isocitrate dehydrogenase: M9799_15815, icd.
4) 2-Oxoglutarate + Enzyme N6-(lipoyl)lysine => [Dihydrolipoyllysine-residue succinyltransferase] S-succinyldihydrolipoyllysine. 2-Oxoglutarate + Thiamin diphosphate <=> 3-Carboxy-1-hydroxypropyl-ThPP + CO2 (R00621, EC 1.2.4.2). Catalysed by 2-oxoglutarate dehydrogenase E1 component: M9799_15725. Then: 3-Carboxy-1-hydroxypropyl-ThPP + Enzyme N6-(lipoyl)lysine <=> [Dihydrolipoyllysine-residue succinyltransferase] S-succinyldihydrolipoyllysine + Thiamin diphosphate (R03316, EC 1.2.4.2). Catalysed by 2-oxoglutarate dehydrogenase E1 component: M9799_15725. Alternatively: 2-Oxoglutarate + Enzyme N6-(lipoyl)lysine <=> [Dihydrolipoyllysine-residue succinyltransferase] S-succinyldihydrolipoyllysine + CO2 (R01700, EC 1.2.4.2). Catalysed by 2-oxoglutarate dehydrogenase E1 component: M9799_15725.
5) [Dihydrolipoyllysine-residue succinyltransferase] S-succinyldihydrolipoyllysine <=> Succinyl-CoA + Enzyme N6-(dihydrolipoyl)lysine. Succinyl-CoA + Enzyme N6-(dihydrolipoyl)lysine <=> CoA + [Dihydrolipoyllysine-residue succinyltransferase] S-succinyldihydrolipoyllysine (R02570, EC 2.3.1.61). Catalysed by 2-oxoglutarate dehydrogenase E2 component (dihydrolipoamide succinyltransferase): odhB (M9799_15730).
6) Enzyme N6-(dihydrolipoyl)lysine <=> Enzyme N6-(lipoyl)lysine. Enzyme N6-(dihydrolipoyl)lysine + NAD+ <=> Enzyme N6-(lipoyl)lysine + NADH + H+ (R07618, EC 1.8.1.4). Catalysed by dihydrolipoyl dehydrogenase: lpdA (M9799_15735), M9799_15970, lpdA (M9799_16220).
7) Succinyl-CoA <=> Succinate. ATP + Succinate + CoA <=> ADP + Orthophosphate + Succinyl-CoA (R00405, EC 6.2.1.5). Catalysed by succinyl-CoA synthetase alpha subunit: sucD (M9799_08930); succinyl-CoA synthetase beta subunit: sucC (M9799_08935). Alternatively: Succinyl-CoA + Acetate <=> Acetyl-CoA + Succinate (R10343, EC 2.8.3.18). Catalysed by succinyl-CoA:acetate CoA-transferase: M9799_08100.
8) Succinate <=> Fumarate. Quinone + Succinate <=> Hydroquinone + Fumarate (R02164, EC 1.3.5.1). Catalysed by succinate dehydrogenase flavoprotein subunit: sdhA (M9799_13335); succinate dehydrogenase iron-sulfur subunit: M9799_13330; succinate dehydrogenase cytochrome b subunit: sdhC (M9799_13345); succinate dehydrogenase membrane anchor subunit: sdhD (M9799_13340).
9) Fumarate <=> (S)-Malate. (S)-Malate <=> Fumarate + H2O (R01082, EC 4.2.1.2). Catalysed by fumarate hydratase, class I: M9799_00185, M9799_02140; fumarate hydratase, class II: fumC (M9799_00180), fumC (M9799_02135).
10) (S)-Malate => Oxaloacetate. (S)-Malate + NAD+ <=> Oxaloacetate + NADH + H+ (R00342, EC 1.1.1.37). Catalysed by malate dehydrogenase: M9799_13355. Alternatively: (S)-Malate + Quinone <=> Oxaloacetate + Hydroquinone (R00361, EC 1.1.5.4). Catalysed by malate dehydrogenase (quinone): mqo (M9799_15645).

## Pyruvate oxidation, pyruvate => acetyl-CoA (module M00307, complete in this genome)
1) Pyruvate + Thiamin diphosphate => 2-(alpha-Hydroxyethyl)thiamine diphosphate. Pyruvate + Thiamin diphosphate <=> 2-(alpha-Hydroxyethyl)thiamine diphosphate + CO2 (R00014, EC 1.2.4.1). Catalysed by pyruvate dehydrogenase E1 component: aceE (M9799_16210).
2) 2-(alpha-Hydroxyethyl)thiamine diphosphate + Enzyme N6-(lipoyl)lysine <=> [Dihydrolipoyllysine-residue acetyltransferase] S-acetyldihydrolipoyllysine + Thiamin diphosphate (R03270, EC 1.2.4.1). Catalysed by pyruvate dehydrogenase E1 component: aceE.
3) [Dihydrolipoyllysine-residue acetyltransferase] S-acetyldihydrolipoyllysine <=> Acetyl-CoA + Enzyme N6-(dihydrolipoyl)lysine. Acetyl-CoA + Enzyme N6-(dihydrolipoyl)lysine <=> CoA + [Dihydrolipoyllysine-residue acetyltransferase] S-acetyldihydrolipoyllysine (R02569, EC 2.3.1.12). Catalysed by pyruvate dehydrogenase E2 component (dihydrolipoyllysine-residue acetyltransferase): aceF (M9799_16215).
  Alternative to steps 1-3: Pyruvate => Acetyl-CoA. Pyruvate + CoA + NAD+ <=> Acetyl-CoA + CO2 + NADH + H+ (R00209, EC 1.2.1.104). Catalysed by pyruvate dehydrogenase E1 component: aceE; dihydrolipoyl dehydrogenase: lpdA, M9799_15970; pyruvate dehydrogenase E2 component (dihydrolipoyllysine-residue acetyltransferase): aceF.
4) Enzyme N6-(dihydrolipoyl)lysine <=> Enzyme N6-(lipoyl)lysine. Reaction R07618 (lpdA, M9799_15970), as in step 6 of module M00009.

## Further reactions
  Oxaloacetate => Phosphoenolpyruvate. GTP + Oxaloacetate <=> GDP + Phosphoenolpyruvate + CO2 (R00431, EC 4.1.1.32). Catalysed by phosphoenolpyruvate carboxykinase (GTP): M9799_08015.
  Oxaloacetate => Phosphoenolpyruvate. ITP + Oxaloacetate <=> IDP + Phosphoenolpyruvate + CO2 (R00726, EC 4.1.1.32). Catalysed by phosphoenolpyruvate carboxykinase (GTP): M9799_08015.

## Modules complete in this genome
  Citrate cycle, first carbon oxidation, oxaloacetate => 2-oxoglutarate (M00010)
  Citrate cycle, second carbon oxidation, 2-oxoglutarate => oxaloacetate (M00011)
  Gluconeogenesis, oxaloacetate => fructose-6P (M00003)
  Citrate cycle (TCA cycle, Krebs cycle) (M00009)
  Pyruvate oxidation, pyruvate => acetyl-CoA (M00307)
